Organism: Populus trichocarpa
Source: MapMan bin assignment (PLAZA 5.0)

Genes assigned to this bin (3):
- LOC7483932 (allene oxide cyclase, chloroplastic)
- LOC7494544 (allene oxide cyclase, chloroplastic)
- Potri.017G112400

MapMan bin: Phytohormone action > jasmonic acid > biosynthesis > allene oxidase cyclase (AOC)
Identifier: 11.7.1.4
Parent bin: Phytohormone action > jasmonic acid > biosynthesis
